Organism: Aspergillus eucalypticola CBS 122712. Proteins placed by automatic annotation (unreviewed entries).

Sub-pathway: (R)-mevalonate from acetyl-CoA
Step 3 of 3: hydroxymethylglutaryl-CoA reductase (NADPH) (EC 1.1.1.34). Genes: BO83DRAFT_382603 (A0A317UP47), BO83DRAFT_199234 (A0A317W223)
  (R)-mevalonate + 2 NADP(+) + CoA = (3S)-3-hydroxy-3-methylglutaryl-CoA + 2 NADPH + 2 H(+) [RHEA:15989]

Pathway: (R)-mevalonate biosynthesis (metabolic intermediate biosynthesis) in Aspergillus eucalypticola CBS 122712.
